MapMan bin: Redox homeostasis > enzymatic reactive oxygen scavenging > superoxide dismutase activities > iron superoxide dismutase (FSD)
Species: Fragaria vesca
Database: MapMan bin assignment (PLAZA 5.0)
Identifier: 10.2.1.1
Parent bin: Redox homeostasis > enzymatic reactive oxygen scavenging > superoxide dismutase activities

Genes assigned to this bin (2):
- FvH4_4g37110
- FvH4_7g26501
